MapMan bin: Protein homeostasis > ubiquitin-proteasome system > ubiquitin-fold protein deconjugation > ubiquitin deconjugation > UBP deubiquitinase activities > deubiquitinase (UBP5/8-11)
Species: Cucumis sativus L.
Database: MapMan bin assignment (PLAZA 5.0)
Identifier: 19.2.3.1.1.3
Parent bin: Protein homeostasis > ubiquitin-proteasome system > ubiquitin-fold protein deconjugation > ubiquitin deconjugation > UBP deubiquitinase activities

Genes assigned to this bin (4):
- CsaV3_1G013030
- CsaV3_3G038160
- CsaV3_5G001580
- CsaV3_6G038640
